Tetrahydrofolate interconversion in Wenzhouxiangella marina

Class: One-carbon metabolism. Proteins placed by automatic annotation (unreviewed entries).

Member: glycine hydroxymethyltransferase (EC 2.1.2.1). Genes: glyA (WM2015_2240, A0A0K0XY41)
  (6R)-5,10-methylene-5,6,7,8-tetrahydrofolate + glycine + H2O = (6S)-5,6,7,8-tetrahydrofolate + L-serine [RHEA:15481]
Member: methylenetetrahydrofolate reductase (NADH) (EC 1.5.1.54); methylenetetrahydrofolate reductase [NAD(P)H] (EC 1.5.1.20). Genes: WM2015_390 (A0A0K0XSW0)
  (6S)-5-methyl-5,6,7,8-tetrahydrofolate + NAD(+) = (6R)-5,10-methylene-5,6,7,8-tetrahydrofolate + NADH + H(+) [RHEA:19821]
Member: methylenetetrahydrofolate dehydrogenase (NADP(+)) (EC 1.5.1.5); methenyltetrahydrofolate cyclohydrolase (EC 3.5.4.9). Genes: folD (WM2015_1558, A0A0K0XW74)
  (6R)-5,10-methylene-5,6,7,8-tetrahydrofolate + NADP(+) = (6R)-5,10-methenyltetrahydrofolate + NADPH [RHEA:22812]
  (6R)-5,10-methenyltetrahydrofolate + H2O = (6R)-10-formyltetrahydrofolate + H(+) [RHEA:23700]
